Organism: Mariniphaga anaerophila. Proteins placed by automatic annotation (unreviewed entries).

Sub-pathway: iminoaspartate from L-aspartate (oxidase route)
Step 1 of 1: L-aspartate oxidase (EC 1.4.3.16). Genes: SAMN05444274_1068 (A0A1M5C9B8)
  L-aspartate + O2 = iminosuccinate + H2O2 [RHEA:25876]

Sub-pathway: nicotinate D-ribonucleotide from nicotinate
Step 1 of 1: nicotinate phosphoribosyltransferase (EC 6.3.4.21). Genes: SAMN05444274_11550 (A0A1M5FY79)
  5-phospho-alpha-D-ribose 1-diphosphate + nicotinate + ATP + H2O = nicotinate beta-D-ribonucleotide + ADP + phosphate + diphosphate [RHEA:36163]

Sub-pathway: quinolinate from iminoaspartate
Step 1 of 1: quinolinate synthase (EC 2.5.1.72). Genes: nadA (SAMN05444274_106321, A0A1M5CYS5)
  iminosuccinate + dihydroxyacetone phosphate = quinolinate + phosphate + 2 H2O + H(+) [RHEA:25888]

Sub-pathway: nicotinate D-ribonucleotide from quinolinate
Step 1 of 1: nicotinate-nucleotide diphosphorylase (carboxylating) (EC 2.4.2.19). Genes: SAMN05444274_1069 (A0A1M5C9E9)
  nicotinate beta-D-ribonucleotide + CO2 + diphosphate = quinolinate + 5-phospho-alpha-D-ribose 1-diphosphate + 2 H(+) [RHEA:12733]

Sub-pathway: deamido-NAD(+) from nicotinate D-ribonucleotide
Step 1 of 1: nicotinate-nucleotide adenylyltransferase (EC 2.7.7.18). Genes: nadD (SAMN05444274_107170, A0A1M5DMJ4)
  nicotinate beta-D-ribonucleotide + ATP + H(+) = deamido-NAD(+) + diphosphate [RHEA:22860]

Sub-pathway: NAD(+) from deamido-NAD(+) (L-Gln route)
Step 1 of 1: NAD(+) synthase (glutamine-hydrolyzing) (EC 6.3.5.1). Genes: nadE (SAMN05444274_107141, A0A1M5DKN0)
  deamido-NAD(+) + L-glutamine + ATP + H2O = L-glutamate + AMP + diphosphate + NAD(+) + H(+) [RHEA:24384]

Sub-pathway: NAD(+) from deamido-NAD(+) (ammonia route)
Step 1 of 1: NAD(+) synthase (EC 6.3.1.5). Genes: nadE (SAMN05444274_105184, A0A1M5BK08)
  deamido-NAD(+) + NH4(+) + ATP = AMP + diphosphate + NAD(+) + H(+) [RHEA:21188]

Pathway: NAD(+) biosynthesis (cofactor biosynthesis) in Mariniphaga anaerophila.
